Entner-Doudoroff pathway in Paraburkholderia largidicola

Class: Carbohydrate metabolism. Proteins placed by automatic annotation (unreviewed entries).

Member: phosphogluconate dehydratase (EC 4.2.1.12). Genes: edd (PPGU16_27240, A0A7I8BLK8)
  6-phospho-D-gluconate = 2-dehydro-3-deoxy-6-phospho-D-gluconate + H2O [RHEA:17277]
